Phytoene biosynthesis in Mycetocola zhadangensis

Class: Carotenoid biosynthesis. Proteins placed by automatic annotation (unreviewed entries).

Other members. Genes: D9V28_04795 (A0A3L7J7L7)
